L-phenylalanine degradation in Darwinula stevensoni

Class: Amino-acid degradation. Proteins placed by automatic annotation (unreviewed entries).

Sub-pathway: acetoacetate and fumarate from L-phenylalanine
Step 2 of 6: tyrosine transaminase (EC 2.6.1.5); aromatic-amino-acid transaminase (EC 2.6.1.57). Genes: DSTB1V02_LOCUS4821 (A0A7R9A6K8)
  L-tyrosine + 2-oxoglutarate = 3-(4-hydroxyphenyl)pyruvate + L-glutamate [RHEA:15093]
Step 4 of 6: homogentisate 1,2-dioxygenase (EC 1.13.11.5). Genes: DSTB1V02_LOCUS129 (A0A7R8ZXI4)
  homogentisate + O2 = 4-maleylacetoacetate + H(+) [RHEA:15449]
Step 6 of 6: fumarylacetoacetase (EC 3.7.1.2). Genes: DSTB1V02_LOCUS9319 (A0A7R9A8U9)
  4-fumarylacetoacetate + H2O = acetoacetate + fumarate + H(+) [RHEA:10244]

Not placed at a step:
Other members. Genes: DSTB1V02_LOCUS5880 (A0A7R9A377), DSTB1V02_LOCUS14457 (A0A7R9FU61)
